Pathway: Lipopolysaccharide biosynthesis - Effusibacillus dendaii
KEGG pathway eff00540
Organism: Effusibacillus dendaii (Prokaryotes > Bacteria > Bacilli > Effusibacillus)
Derived from the reference map by orthology, which does not show that the pathway is active here.
Class: Metabolism > Glycan biosynthesis and metabolism

Reactions:
D-glycero-beta-D-manno-Heptose 1,7-bisphosphate => D-glycero-beta-D-manno-Heptose 1-phosphate. D-glycero-beta-D-manno-Heptose 1,7-bisphosphate + H2O <=> D-glycero-beta-D-manno-Heptose 1-phosphate + Orthophosphate (R05647, EC 3.1.3.82). Catalysed by D-glycero-D-manno-heptose 1,7-bisphosphate phosphatase: skT53_34050.
D-glycero-alpha-D-manno-Heptose 1,7-bisphosphate => D-glycero-alpha-D-manno-Heptose 1-phosphate. D-glycero-alpha-D-manno-Heptose 1,7-bisphosphate + H2O <=> D-glycero-alpha-D-manno-Heptose 1-phosphate + Orthophosphate (R09771, EC 3.1.3.83). Catalysed by D-glycero-D-manno-heptose 1,7-bisphosphate phosphatase: skT53_34050.
